Organism: Pontibacter actiniarum. Proteins placed by automatic annotation (unreviewed entries).

Sub-pathway: D-ribose 5-phosphate from beta-D-ribopyranose
Step 2 of 2: ribokinase (EC 2.7.1.15). Genes: rbsK (CA264_03275, A0A1X9YNS4)
  D-ribose + ATP = D-ribose 5-phosphate + ADP + H(+) [RHEA:13697]

Pathway: D-ribose degradation (carbohydrate metabolism) in Pontibacter actiniarum.
